Organism: Avicennia marina
Source: MapMan bin assignment (PLAZA 5.0)

Genes assigned to this bin (1):
- MSTRG.27535

MapMan bin: Secondary metabolism > terpenoids > mevalonate pathway > mevalonate diphosphate decarboxylase
Identifier: 9.1.1.6
Parent bin: Secondary metabolism > terpenoids > mevalonate pathway
